Organism: Nonomuraea mesophila. Proteins placed by automatic annotation (unreviewed entries).

Sub-pathway: 5-phospho-alpha-D-ribose 1-diphosphate from D-ribose 5-phosphate (route I)
Step 1 of 1: ribose-phosphate diphosphokinase (EC 2.7.6.1). Genes: prs (E1295_32030, A0A4V2Z8H7)
  D-ribose 5-phosphate + ATP = 5-phospho-alpha-D-ribose 1-diphosphate + AMP + H(+) [RHEA:15609]

Pathway: 5-phospho-alpha-D-ribose 1-diphosphate biosynthesis (metabolic intermediate biosynthesis) in Nonomuraea mesophila.
